# Lactiplantibacillus plantarum 12_3

Carbohydrate-active enzymes of this genome, by CAZy family (locus or protein name [GenBank protein]).
Taxonomy ID: 1590
Lineage: cellular organisms; Bacteria; Bacillati; Bacillota; Bacilli; Lactobacillales; Lactobacillaceae; Lactiplantibacillus
Glycoside Hydrolases (GH) in 47 proteins; GlycosylTransferases (GT) in 33 proteins; Carbohydrate Esterases (CE) in 1 proteins; Carbohydrate-Binding Modules (CBM) in 15 proteins

GH1
  EPT58_05115 [QAB26098.1]
  EPT58_12225 [QAB27398.1]
  EPT58_06090 [QAB26270.1]
  EPT58_06095 [QAB26271.1]
  EPT58_04630 [QAB26014.1]
  EPT58_00830 [QAB25314.1]
GH2
  EPT58_03260 [QAB25760.1]
  EPT58_15810 [QAB28111.1]
GH13
  EPT58_01810 [QAB25495.1]
  EPT58_04290 [QAB25948.1]
  EPT58_02495 [QAB25616.1]
  EPT58_01530 (TreC) [QAB25444.1]
  EPT58_01900 [QAB25510.1]
  EPT58_01905 [QAB25511.1]
  EPT58_07950 [QAB26608.1]
GH25
  EPT58_05940 [QAB28050.1]
  EPT58_04810 [QAB26045.1]
  EPT58_15680 [QAB28012.1]
  EPT58_13385 [QAB27588.1]
  EPT58_10640 [QAB27095.1]
GH25+CBM50
  EPT58_09385 [QAB26853.1]
  EPT58_07635 [QAB28061.1]
  EPT58_13105 [QAB27539.1]
GH31
  EPT58_01920 [QAB25514.1]
GH32
  EPT58_01835 [QAB25499.1]
GH36
  EPT58_01845 [QAB25501.1]
  EPT58_03250 [QAB25758.1]
GH38
  EPT58_03105 (fragment) [QAB28035.1]
  EPT58_04235 [QAB25938.1]
GH42
  EPT58_03325 [QAB25773.1]
GH65
  EPT58_01870 [QAB25504.1]
  EPT58_02480 [QAB25613.1]
  EPT58_10805 [QAB27126.1]
GH73
  EPT58_04550 (fragment) [QAB25999.1]
  EPT58_06680 [QAB26379.1]
  EPT58_13470 [QAB27605.1]
GH78
  EPT58_03305 [QAB25769.1]
  EPT58_03315 [QAB25771.1]
GH170
  EPT58_06185 [QAB26285.1]
  EPT58_03130 [QAB25737.1]
GHnc
  EPT58_09355 [QAB26848.1]
  EPT58_07610 [QAB26547.1]
  EPT58_13135 [QAB27543.1]
GT2
  EPT58_12110 [QAB27375.1]
  EPT58_09430 [QAB26860.1]
  EPT58_10655 [QAB27098.1]
  EPT58_10390 [QAB27047.1]
  EPT58_06070 [QAB26266.1]
  EPT58_09065 [QAB26798.1]
  EPT58_11685 [QAB27293.1]
GT4
  EPT58_05815 [QAB26226.1]
  EPT58_13015 [QAB27523.1]
  EPT58_13010 [QAB27522.1]
  EPT58_07220 (fragment) [QAB26476.1]
  EPT58_05810 [QAB26225.1]
  EPT58_12770 [QAB27479.1]
  EPT58_09055 [QAB26796.1]
  EPT58_09050 [QAB26795.1]
  EPT58_12765 [QAB27478.1]
  EPT58_06655 [QAB26374.1]
  EPT58_07215 (fragment) [QAB26475.1]
  EPT58_12565 [QAB27456.1]
  EPT58_12600 [QAB28087.1]
  EPT58_12570 [QAB27457.1]
GT5
  EPT58_02505 (GlgA) [QAB25618.1]
GT26
  EPT58_00280 [QAB25216.1]
  EPT58_13020 (fragment) [QAB28088.1]
GT28
  EPT58_08685 (MurG) [QAB26726.1]
GT35
  EPT58_02500 (GlgP) [QAB25617.1]
GT51
  EPT58_12175 [QAB27388.1]
  EPT58_10705 [QAB27107.1]
GT111
  EPT58_12965 [QAB27516.1]
GT119
  EPT58_08895 [QAB26766.1]
  EPT58_07840 [QAB26588.1]
  EPT58_09405 [QAB26855.1]
GT128
  EPT58_13005 [QAB27521.1]
CE9
  EPT58_00290 (NagA) [QAB25218.1]
CBM34+GH13
  EPT58_06230 [QAB26292.1]
CBM48+GH13
  EPT58_02520 (GlgB) [QAB25621.1]
CBM50
  EPT58_01365 [QAB25412.1]
  EPT58_05805 [QAB26224.1]
  EPT58_03550 [QAB25813.1]
  EPT58_01370 [QAB25413.1]
  EPT58_07650 [QAB28062.1]
  EPT58_05800 [QAB26223.1]
  EPT58_10170 [QAB27003.1]
CBM50+CBM50
  EPT58_08810 [QAB26750.1]
CBM50+GHnc
  EPT58_05095 [QAB26094.1]
  EPT58_05100 [QAB26095.1]